One subsystem of AGORA2 Edwardsiella tarda 080813, a genome-scale metabolic model of Edwardsiella tarda 080813, version 2.01: 13 reactions and 11 genes.

1. pyridoxine 5-phosphate synthase, EC 2.6.99.2
   3-Amino-2-oxopropyl phosphate + 1-deoxy-D-xylulose 5-phosphate -> 2 Water + proton + Pyridoxine 5-phosphate + hydrogenphosphate  (cytosol)
   Genes: 667120.5.1037.peg

2. Pyridoxine 5-Phosphate Oxidase, EC 1.4.3.5
   O2 + Pyridoxine 5-phosphate -> Hydrogen peroxide + Pyridoxal 5-phosphate  (cytosol)
   Genes: 667120.5.3112.peg

3. Pyridoxal 5-Phosphate Phosphatase, EC 3.1.3.74
   Water + Pyridoxal 5-phosphate -> hydrogenphosphate + Pyridoxal  (cytosol)
   Genes: 667120.5.3624_16.peg

4. Pyridoxal Kinase, EC 2.7.1.35
   ATP + Pyridoxal -> ADP + proton + Pyridoxal 5-phosphate  (cytosol)
   Genes: 667120.5.3110_11.peg

5. pyridoxine 5-phosphate oxidase (anaerboic, EC 1.4.3.5
   Nicotinamide adenine dinucleotide + Pyridoxine 5-phosphate -> proton + Nicotinamide adenine dinucleotide - reduced + Pyridoxal 5-phosphate  (cytosol)

6. Erythronate 4-phosphate (4per) dehydrogenase, EC 1.1.1.290
   4-Phospho-D-erythronate + Nicotinamide adenine dinucleotide <-> proton + Nicotinamide adenine dinucleotide - reduced + 2-Oxo-3-hydroxy-4-phosphobutanoate  (cytosol)
   Genes: 667120.5.1575_3.peg or 667120.5.883_4.peg

7. O-Phospho-4-hydroxy-L-threonine:2-oxoglutarate aminotransferase, EC 2.6.1.52
   L-glutamate + 2-Oxo-3-hydroxy-4-phosphobutanoate <-> 2-Oxoglutarate + O-Phospho-4-hydroxy-L-threonine  (cytosol)
   Genes: 667120.5.3426.peg

8. 4-Hydroxy-L-threonine synthase, EC 4.2.3.1
   Water + O-Phospho-4-hydroxy-L-threonine -> 4-Hydroxy-L-threonine + hydrogenphosphate  (cytosol)
   Genes: thrC [ETEE_RS10625]

9. NAD-dependent threonine 4-phosphate dehydrogenase, EC 1.1.1.262
   Nicotinamide adenine dinucleotide + O-Phospho-4-hydroxy-L-threonine <-> 2-Amino-3-oxo-4-phosphonooxybutyrate + proton + Nicotinamide adenine dinucleotide - reduced  (cytosol)
   Genes: 667120.5.1754_6.peg

10. Pyridoxine biosynthesis glutamine amidotransferase, EC 2.4.2.-
   Glyceraldehyde 3-phosphate + L-glutamine + D-ribulose 5-phosphate(2-) -> L-glutamate + 3 Water + proton + hydrogenphosphate + Pyridoxal 5-phosphate  (cytosol)

11. Pyridoxamine Kinase, EC 2.7.1.35
   ATP + Pyridoxamine -> ADP + proton + Pyridoxamine 5-phosphate  (cytosol)
   Genes: pdxY [ETEE_RS16860]

12. Pyridoxamine 5-Phosphate Oxidase, EC 1.4.3.5
   Water + O2 + Pyridoxamine 5-phosphate -> Hydrogen peroxide + Ammonium + Pyridoxal 5-phosphate  (cytosol)
   Genes: pdxH [ETEE_RS16850]

13. Pyridoxine Kinase, EC 2.7.1.35
   ATP + Pyridoxine -> ADP + proton + Pyridoxine 5-phosphate  (cytosol)
   Genes: pdxY [ETEE_RS16860]

Genes: thrC, 667120.5.3426.peg, 667120.5.3112.peg, 667120.5.1037.peg, 667120.5.1575_3.peg, 667120.5.883_4.peg, 667120.5.1754_6.peg, pdxH, pdxY, 667120.5.3110_11.peg, 667120.5.3624_16.peg

Subsystem: Vitamin B6 metabolism